# Apelin signaling pathway - Meleagris gallopavo (turkey)
KEGG pathway mgp04371
Organism: Meleagris gallopavo (turkey) (Eukaryotes > Animals > Birds > Galliformes)
Genes are placed on KEGG's reference pathway by orthology. The organism may not use every step.
Class: Environmental Information Processing > Signal transduction

Apelin is an endogenous peptide capable of binding the apelin receptor (APJ), which was originally described as an orphan G-protein-coupled receptor. Apelin and APJ are widely expressed in various tissues and organ systems. They are implicated in different key physiological processes such as angiogenesis, cardiovascular functions, cell proliferation and energy metabolism regulation. On the other hand, this ligand receptor couple is also involved in several pathologies including diabetes, obesity, cardiovascular disease and cancer.

Interactions and regulation (reference wiring, genes placed by orthology)
- JAG1 induces expression of CCND1.
- APLN/APELA activates APLNR/LOC146543198.
- APLN/APELA represses expression of TGFBR1.
- APLNR/LOC146543198 binds GNAI3 group (GNAI3, GNAI1, GNAI2, GNB1, GNB3, GNB4, GNB5, GNG2, GNG4, GNG5, GNG10, GNG12, GNG13, GNGT2, 104911465 [GNG11]), GNAQ group (GNAQ, GNB1, GNB3, GNB4, GNB5, GNG2, GNG4, GNG5, GNG10, GNG12, GNG13, GNGT2, 104911465 [GNG11]) and GNA13 group (GNA13, GNB1, GNB3, GNB4, GNB5, GNG2, GNG4, GNG5, GNG10, GNG12, GNG13, GNGT2, 104911465 [GNG11]).
- APLNR/LOC146543198 indirectly induces expression of PIK3C3/PIK3R4.
- GNAI3 group activates PIK3CG group (PIK3CG, PIK3R6, PIK3R5, 104914241 [PIK3CG]) and PRKCE.
- GNAI3 group inhibits ADCY1 group (ADCY1, ADCY2, ADCY3, ADCY5, ADCY6, ADCY7, ADCY8, ADCY9, 104913356 [ADCY9], 104915647 [ADCY10]).
- PRKCE activates HRAS group (HRAS, KRAS, NRAS, RRAS2, MRAS), SLC9A1 and MYLK2 group (MYLK2, MYLK4, MYLK, MYLK3, 100538449 [MYLK], 104914090 [MYLK]).
- MYLK2 group activates MYL2/MYL3/MYL4 by phosphorylation.
- HRAS group activates RAF1.
- RAF1 activates MAP2K1/MAP2K2 by phosphorylation.
- MAP2K1/MAP2K2 activates MAPK1 by phosphorylation.
- MAPK1 activates RPS6KB2/RPS6KB1 by phosphorylation.
- MAPK1 activates SLC9A1.
- RPS6KB2/RPS6KB1 activates RPS6.
- ADCY1 group activates 3',5'-Cyclic AMP.
- 3',5'-Cyclic AMP activates PRKACB.
- PIK3CG group acts indirectly on AKT1/AKT3/LOC104916841 (phosphorylation).
- AKT1/AKT3/LOC104916841 activates NOS1/NOS2/NOS3, MAPK1 and PDE3B by phosphorylation.
- AKT1/AKT3/LOC104916841 indirectly activates MTOR.
- NOS1/NOS2/NOS3 activates Nitric oxide.
- MTOR activates RPS6KB2/RPS6KB1 by phosphorylation.
- MAPK1 activates RPS6KB2/RPS6KB1.
- MAPK1 induces expression of EGR1 and JAG1.
- EGR1 induces expression of SPP1.
- PDE3B inhibits 3',5'-Cyclic AMP.
- GNAQ group activates PRKAA1 group (PRKAA1, PRKAA2, PRKAB1, PRKAB2, PRKAG3, PRKAG2, PRKAG1, 104916235 [PRKAA]), HRAS group and PLCB4 group (PLCB4, PLCB1, PLCB2, 100548128 [PLCB]).
- PLCB4 group activates D-myo-Inositol 1,4,5-trisphosphate and Diacylglycerol.
- Diacylglycerol activates PRKCE.
- D-myo-Inositol 1,4,5-trisphosphate activates ITPR1/ITPR2/ITPR3 and RYR1/RYR2/RYR3.
- RYR1/RYR2/RYR3 activates Calcium cation.
- Calcium cation activates CALM1 group (CALM1, CALM2, CALML4, LOC146545171).
- CALM1 group activates MYLK2 group and NOS1/NOS2/NOS3.
- PRKAA1 group induces expression of PLIN1.
- PRKAA1 group indirectly induces expression of PPARGC1A and KLF2/KLF17.
- PRKAA1 group indirectly represses expression of SPHK1.
- PPARGC1A induces expression of NRF1 and TFAM.
- KLF2/KLF17 induces expression of NOS1/NOS2/NOS3.
- SPHK1 activates Sphingosine 1-phosphate.
- PIK3C3/PIK3R4 binds BECN1.
- BECN1 activates MAP1LC3A/MAP1LC3C.
- GNA13 group indirectly activates CAMK4/100545142 [CAMK4].
- CAMK4/100545142 [CAMK4] inhibits HDAC4/HDAC5 by phosphorylation.
- HDAC4/HDAC5 represses expression of MEF2A group (MEF2A, MEF2B, MEF2C, MEF2D).
- MEF2A group induces expression of KLF2/KLF17.
- TGFBR1 activates SMAD2/SMAD3.
- SMAD2/SMAD3 induces expression of SPHK1, ACTA2 and CCN2/LOC100550412.
- SMAD2/SMAD3 represses expression of 104913062 [CDH1].
- PLAT inhibits Fibrin.

Genes
- 100538449: myosin light chain kinase, smooth muscle-like isoform X1 [K00907; EC 2.7.11.18]
- MYLK2 (100542497): myosin light chain kinase 2, skeletal/cardiac muscle [K00907; EC 2.7.11.18]
- MYLK4 (100543918): myosin light chain kinase family member 4 isoform X3 [K00907; EC 2.7.11.18]
- MYLK (100547989): myosin light chain kinase, smooth muscle isoform X1 [K00907; EC 2.7.11.18]
- MYLK3 (100551067): myosin light chain kinase 3 isoform X2 [K00907; EC 2.7.11.18]
- 104914090: neurofilament heavy polypeptide-like [K00907; EC 2.7.11.18]
- PIK3C3 (100547298): phosphatidylinositol 3-kinase catalytic subunit type 3 isoform X1 [K00914; EC 2.7.1.137]
- PLAT (100542402): tissue-type plasminogen activator [K01343; EC 3.4.21.68]
- CALM1 (100539455): LOW QUALITY PROTEIN: calmodulin-1 [K02183]
- CALM2 (100544539): calmodulin-2 [K02183]
- CALML4 (100546152): calmodulin-like protein 4 [K02183]
- LOC146545171 (146545171): calmodulin [K02183]
- HRAS (100546858): GTPase HRas [K02833]
- RPS6 (100540046): 40S ribosomal protein S6 [K02991]
- AGTR1 (100303701): type-1 angiotensin II receptor [K04166]
- APLNR (104911058): apelin receptor [K04174]
- LOC146543198 (146543198): apelin receptor [K04174]
- PRKACB (100548554): LOW QUALITY PROTEIN: cAMP-dependent protein kinase catalytic subunit beta [K04345; EC 2.7.11.11]
- GNG12 (100539211): guanine nucleotide-binding protein G(I)/G(S)/G(O) subunit gamma-12 [K04347]
- RAF1 (100541264): RAF proto-oncogene serine/threonine-protein kinase isoform X1 [K04366; EC 2.7.11.1]
- MAP2K1 (100543421): dual specificity mitogen-activated protein kinase kinase 1 isoform X2 [K04368; EC 2.7.12.2]
- MAP2K2 (100551337): dual specificity mitogen-activated protein kinase kinase 2 isoform X2 [K04369; EC 2.7.12.2]
- MAPK1 (100543845): mitogen-activated protein kinase 1 [K04371; EC 2.7.11.24]
- MEF2C (100549600): myocyte-specific enhancer factor 2C [K04454]
- AKT1 (100539659): RAC-alpha serine/threonine-protein kinase [K04456; EC 2.7.11.1]
- AKT3 (100545672): RAC-gamma serine/threonine-protein kinase isoform X2 [K04456; EC 2.7.11.1]
- LOC104916841 (104916841): RAC-beta serine\/threonine-protein kinase [K04456; EC 2.7.11.1]
- SMAD2 (100544369): mothers against decapentaplegic homolog 2 [K04500]
- CCND1 (100539759): LOW QUALITY PROTEIN: G1/S-specific cyclin-D1 [K04503]
- GNB1 (100539223): guanine nucleotide-binding protein G(I)/G(S)/G(T) subunit beta-1 [K04536]
- GNB4 (100546564): guanine nucleotide-binding protein subunit beta-4 [K04538]
- GNB5 (100539413): guanine nucleotide-binding protein subunit beta-5 [K04539]
- GNG4 (100551249): guanine nucleotide-binding protein G(I)/G(S)/G(O) subunit gamma-4 [K04541]
- GNG5 (146543717): guanine nucleotide-binding protein G(I)/G(S)/G(O) subunit gamma-5 [K04542]
- GNG10 (116217559): guanine nucleotide-binding protein G(I)/G(S)/G(O) subunit gamma-10 [K04545]
- 104911465: guanine nucleotide-binding protein G(I)/G(S)/G(O) subunit gamma-11 [K04546]
- GNG13 (100543265): guanine nucleotide-binding protein G(I)/G(S)/G(O) subunit gamma-13 [K04547]
- GNGT2 (100547195): guanine nucleotide-binding protein G(I)/G(S)/G(O) subunit gamma-T2 [K04549]
- GNAI3 (100540821): guanine nucleotide-binding protein G(i) subunit alpha-like [K04630]
- GNAI1 (100542305): guanine nucleotide-binding protein G(i) subunit alpha-1 [K04630]
- GNAI2 (100543856): guanine nucleotide-binding protein G(i) subunit alpha-2 [K04630]
- GNAQ (104915096): guanine nucleotide-binding protein G(q) subunit alpha [K04634]
- GNA13 (100540964): guanine nucleotide-binding protein subunit alpha-13 [K04639]
- TGFBR1 (100543917): TGF-beta receptor type-1 [K04674; EC 2.7.11.30]
- RPS6KB2 (100548374): ribosomal protein S6 kinase beta-2 isoform X1 [K04688; EC 2.7.11.1]
- RPS6KB1 (100551178): ribosomal protein S6 kinase beta-1 [K04688; EC 2.7.11.1]
- SPHK1 (100539320): sphingosine kinase 1 [K04718; EC 2.7.1.91]
- ITPR1 (100540293): inositol 1,4,5-triphosphate receptor type 1 [K04958]
- ITPR2 (100551445): inositol 1,4,5-triphosphate receptor type 2 [K04959]
- ITPR3 (104914537): inositol 1,4,5-triphosphate receptor type 3 [K04960]
- RYR1 (100008574): ryanodine receptor 1 (skeletal) [K04961]
- RYR2 (100551096): ryanodine receptor 2 [K04962]
- RYR3 (100189600): ryanodine receptor 3 [K04963]
- APLN (104912119): apelin [K05225]
- 104913062: cadherin-1 [K05689]
- SLC9A1 (100008573): LOW QUALITY PROTEIN: sodium/hydrogen exchanger 1 [K05742]
- SLC8A3 (100541915): sodium/calcium exchanger 3 isoform X2 [K05849]
- PLCB4 (100547667): 1-phosphatidylinositol 4,5-bisphosphate phosphodiesterase beta-4 [K05858; EC 3.1.4.11]
- 100548128: LOW QUALITY PROTEIN: 1-phosphatidylinositol 4,5-bisphosphate phosphodiesterase beta-1-like [K05858; EC 3.1.4.11]
- PLCB1 (104909532): 1-phosphatidylinositol 4,5-bisphosphate phosphodiesterase beta-1 isoform X1 [K05858; EC 3.1.4.11]
- PLCB2 (664713): 1-phosphatidylinositol 4,5-bisphosphate phosphodiesterase beta-2 [K05858; EC 3.1.4.11]
- 100545142: calcium/calmodulin-dependent protein kinase type IV-like [K05869; EC 2.7.11.17]
- CAMK4 (100551031): calcium/calmodulin-dependent protein kinase type IV [K05869; EC 2.7.11.17]
- JAG1 (100547052): protein jagged-1 [K06052]
- SPP1 (100541448): secreted phosphoprotein 1 [K06250]
- CCN2 (100543969): CCN family member 2 [K06827]
- LOC100550412 (100550412): CCN family member 2-like [K06827]
- PRKAA1 (100034740): protein kinase, AMP-activated, alpha 1 catalytic subunit [K07198; EC 2.7.11.31]
- 104916235: 5'-AMP-activated protein kinase catalytic subunit alpha-1-like [K07198; EC 2.7.11.31]
- PRKAA2 (780945): 5'-AMP-activated protein kinase catalytic subunit alpha-2 [K07198; EC 2.7.11.31]
- PRKAB1 (100543948): 5'-AMP-activated protein kinase, regulatory beta subunit [K07199]
- PRKAB2 (100551469): 5'-AMP-activated protein kinase, regulatory beta subunit [K07199]
- PRKAG3 (100540283): 5'-AMP-activated protein kinase, regulatory gamma subunit [K07200]
- PRKAG2 (100544714): 5'-AMP-activated protein kinase, regulatory gamma subunit [K07200]
- PRKAG1 (104917024): 5'-AMP-activated protein kinase, regulatory gamma subunit [K07200]
- PPARGC1A (100542168): alpha peroxisome proliferator-activated receptor gamma coactivator 1-alpha [K07202]
- MTOR (100547037): serine/threonine-protein kinase mTOR [K07203; EC 2.7.11.1]
- GNB3 (100540671): guanine nucleotide-binding protein G(I)/G(S)/G(T) subunit beta-3 [K07825]
- GNG2 (100542377): guanine nucleotide-binding protein G(I)/G(S)/G(O) subunit gamma-2 [K07826]
- KRAS (100151750): GTPase KRas [K07827]
- NRAS (104914532): GTPase NRas [K07828]
- RRAS2 (100547062): ras-related protein R-Ras2 [K07830]
- MRAS (100544446): ras-related protein M-Ras [K07831]
- ADCY1 (104910077): adenylate cyclase type 1 isoform X1 [K08041; EC 4.6.1.1]
- ADCY2 (100540738): adenylate cyclase type 2 [K08042; EC 4.6.1.1]
- ADCY3 (100538467): adenylate cyclase type 3 isoform X1 [K08043; EC 4.6.1.1]
- ADCY5 (100547372): adenylate cyclase type 5 [K08045; EC 4.6.1.1]
- ADCY6 (104916472): LOW QUALITY PROTEIN: adenylate cyclase type 6 [K08046; EC 4.6.1.1]
- ADCY7 (100548914): adenylate cyclase type 7 [K08047; EC 4.6.1.1]
- ADCY8 (100548951): adenylate cyclase type 8 isoform X1 [K08048; EC 4.6.1.1]
- ADCY9 (100542393): adenylate cyclase type 9-like [K08049; EC 4.6.1.1]
- 104913356: adenylate cyclase type 9 [K08049; EC 4.6.1.1]
- PIK3R4 (100551310): phosphoinositide 3-kinase regulatory subunit 4 [K08333; EC 2.7.11.1]
- BECN1 (100547760): beclin-1 [K08334]
- PLIN1 (100548503): perilipin-1 [K08768]
- EGR1 (100540554): early growth response protein 1 [K09203]
- MEF2A (100539567): LOW QUALITY PROTEIN: myocyte-specific enhancer factor 2A [K09260]
- MEF2B (104914709): myocyte-specific enhancer factor 2B [K09261]
- MEF2D (100538498): myocyte-specific enhancer factor 2D isoform X1 [K09262]
- MYL2 (100547128): myosin regulatory light chain 2, ventricular/cardiac muscle isoform [K10351]
- MAP1LC3A (100541325): microtubule-associated proteins 1A/1B light chain 3A [K10435]
- MAP1LC3C (100548129): microtubule-associated proteins 1A/1B light chain 3C [K10435]
- 104915647: adenylate cyclase type 10-like [K11265; EC 4.6.1.1]
- HDAC4 (100546504): histone deacetylase 4 isoform X1 [K11406; EC 3.5.1.98]
- HDAC5 (146542581): LOW QUALITY PROTEIN: histone deacetylase 5 [K11406; EC 3.5.1.98]
- TFAM (100539403): transcription factor A, mitochondrial [K11830]
- NRF1 (100542974): nuclear respiratory factor 1 [K11831]
- ACTA2 (100549984): actin, aortic smooth muscle [K12313]
- MYL3 (100538682): myosin light chain 3 [K12749]
- MYL4 (100543339): myosin light chain 4 isoform X2 [K12750]
- NOS1 (100538441): nitric oxide synthase, brain [K13240; EC 1.14.13.39]
- NOS2 (692136): nitric oxide synthase, inducible [K13241; EC 1.14.13.39]
- NOS3 (100545552): nitric oxide synthase, endothelial [K13242; EC 1.14.13.39]
- PDE3B (100547369): cGMP-inhibited 3',5'-cyclic phosphodiesterase B [K13296; EC 3.1.4.17]
- KLF2 (100540509): Krueppel-like factor 2 [K17845]
- KLF17 (104912509): uncharacterized protein LOC104912509 [K17845]
- PRKCE (100543758): protein kinase C epsilon type [K18050; EC 2.7.11.13]
- PIK3CG (100546933): phosphatidylinositol 4,5-bisphosphate 3-kinase catalytic subunit gamma isoform [K21289; EC 2.7.1.153]
- 104914241: phosphatidylinositol 4,5-bisphosphate 3-kinase catalytic subunit gamma isoform-like [K21289; EC 2.7.1.153]
- PIK3R6 (100546841): phosphoinositide 3-kinase regulatory subunit 6 [K21290]
- PIK3R5 (100547150): phosphoinositide 3-kinase regulatory subunit 5 isoform X1 [K21290]
- SMAD3 (100544037): mothers against decapentaplegic homolog 3 [K23605]
- APELA (109367130): apelin receptor early endogenous ligand [K25355]
